Bacterial chemotaxis - Rahnella aceris Y9602
KEGG pathway rah02030
Organism: Rahnella aceris Y9602 (Prokaryotes > Bacteria > Enterobacteria > Rahnella)
Genes are placed on KEGG's reference pathway by orthology. The organism may not use every step.
Class: Cellular Processes > Cell motility

Chemotaxis is the process by which cells sense chemical gradients in their environment and then move towards more favorable conditions. In chemotaxis, events at the receptors control autophosphorylation of the CheA histidine kinase, and the phosphohistidine is the substrate for the response regulator CheY, which catalyzes the transfer of the phosphoryl group to a conserved aspartate. The resulting CheY-P can interact with the switch mechanism in the motor. This interaction causes a change in behavior, such as in direction or speed of rotation of flagella.

Interactions and regulation (reference wiring, genes placed by orthology)
Rahaq_1774 [cheA] activates Rahaq_1834 [cheY], Rahaq_1833 [cheB] and Rahaq_1865 [cheV] by phosphorylation.
Rahaq_1833 [cheB] activates and inhibits Rahaq_0438 [mcp] group (Rahaq_0438 [mcp], Rahaq_0984 [mcp], Rahaq_1352 [mcp], Rahaq_2866 [mcp], Rahaq_3177 [mcp], Rahaq_3579 [mcp], Rahaq_4041 [mcp], Rahaq_4432 [mcp], Rahaq_4869 [mcp], Rahaq_0458 [tsr], Rahaq_1570 [tsr], Rahaq_1830 [tsr], Rahaq_0041 [tar], Rahaq_2735 [tar], Rahaq_3107 [tar], Rahaq_1930 [trg], Rahaq_4562 [trg], Rahaq_1831 [tap]) and Rahaq_4561 [aer] by demethylation.
Rahaq_4561 [aer] activates the complex of Rahaq_1775 [cheW] + Rahaq_1774 [cheA].
Rahaq_0438 [mcp] group activates the complex of Rahaq_1775 [cheW] + Rahaq_1774 [cheA].
Rahaq_1834 [cheY] acts indirectly on the complex of Rahaq_2497 [fliN] + Rahaq_2496 [fliM] + Rahaq_2490 [fliG].
The complex of Rahaq_2497 [fliN] + Rahaq_2496 [fliM] + Rahaq_2490 [fliG] acts indirectly on the complex of Rahaq_1772 [motA] + Rahaq_1773 [motB].
Rahaq_1832 [cheR] activates and inhibits Rahaq_0438 [mcp] group and Rahaq_4561 [aer] by methylation.
Rahaq_1835 [cheZ] inhibits Rahaq_1834 [cheY] by dephosphorylation.
Rahaq_2497 [fliN] inhibits Rahaq_1834 [cheY] by dephosphorylation.
Maltose activates Rahaq_0539 [malE].
Rahaq_0539 [malE] activates Rahaq_0041 [tar]/Rahaq_2735 [tar]/Rahaq_3107 [tar].
Rahaq_0041 [tar]/Rahaq_2735 [tar]/Rahaq_3107 [tar] activates the complex of Rahaq_1775 [cheW] + Rahaq_1774 [cheA].
D-Ribose activates Rahaq_0986 [rbsB]/Rahaq_4398 [rbsB].
Rahaq_0986 [rbsB]/Rahaq_4398 [rbsB] activates Rahaq_1930 [trg]/Rahaq_4562 [trg].
Rahaq_1930 [trg]/Rahaq_4562 [trg] activates the complex of Rahaq_1775 [cheW] + Rahaq_1774 [cheA].
D-Galactose activates Rahaq_1418 [mglB].
Rahaq_1418 [mglB] activates Rahaq_1930 [trg]/Rahaq_4562 [trg].
Dipeptide activates Rahaq_0094 [dppA]/Rahaq_1241 [dppA].
Rahaq_0094 [dppA]/Rahaq_1241 [dppA] activates Rahaq_1831 [tap].
Rahaq_1831 [tap] activates the complex of Rahaq_1775 [cheW] + Rahaq_1774 [cheA].
Serine activates Rahaq_0458 [tsr]/Rahaq_1570 [tsr]/Rahaq_1830 [tsr].
Rahaq_0458 [tsr]/Rahaq_1570 [tsr]/Rahaq_1830 [tsr] activates the complex of Rahaq_1775 [cheW] + Rahaq_1774 [cheA].
L-Aspartate activates Rahaq_0041 [tar]/Rahaq_2735 [tar]/Rahaq_3107 [tar].

Genes
Rahaq_0438: methyl-accepting chemotaxis sensory transducer [K03406]
Rahaq_0984: methyl-accepting chemotaxis sensory transducer with Cache sensor [K03406]
Rahaq_1352: methyl-accepting chemotaxis sensory transducer with Pas/Pac sensor [K03406]
Rahaq_2866: methyl-accepting chemotaxis sensory transducer [K03406]
Rahaq_3177: methyl-accepting chemotaxis sensory transducer [K03406]
Rahaq_3579: methyl-accepting chemotaxis sensory transducer [K03406]
Rahaq_4041: methyl-accepting chemotaxis sensory transducer [K03406]
Rahaq_4432: methyl-accepting chemotaxis sensory transducer [K03406]
Rahaq_4869: methyl-accepting chemotaxis sensory transducer [K03406]
Rahaq_0458: methyl-accepting chemotaxis sensory transducer [K05874]
Rahaq_1570: methyl-accepting chemotaxis sensory transducer [K05874]
Rahaq_1830: methyl-accepting chemotaxis sensory transducer [K05874]
Rahaq_0041: methyl-accepting chemotaxis sensory transducer [K05875]
Rahaq_2735: methyl-accepting chemotaxis sensory transducer [K05875]
Rahaq_3107: methyl-accepting chemotaxis sensory transducer [K05875]
Rahaq_1930: methyl-accepting chemotaxis sensory transducer [K05876]
Rahaq_4562: methyl-accepting chemotaxis sensory transducer [K05876]
Rahaq_1831: methyl-accepting chemotaxis sensory transducer [K05877]
Rahaq_4561: methyl-accepting chemotaxis sensory transducer with Pas/Pac sensor [K03776]
Rahaq_0539: extracellular solute-binding protein family 1 [K10108]
Rahaq_0986: periplasmic binding protein/LacI transcriptional regulator [K10439]
Rahaq_4398: periplasmic binding protein/LacI transcriptional regulator [K10439]
Rahaq_1418: periplasmic binding protein/LacI transcriptional regulator [K10540]
Rahaq_0094: extracellular solute-binding protein family 5 [K12368]
Rahaq_1241: extracellular solute-binding protein family 5 [K12368]
Rahaq_1774: CheA signal transduction histidine kinase [K03407; EC 2.7.13.3]
Rahaq_1775: CheW protein [K03408]
Rahaq_1834: response regulator receiver protein [K03413]
Rahaq_1835: chemotaxis phosphatase, CheZ [K03414]
Rahaq_1833: response regulator receiver modulated CheB methylesterase [K03412; EC 3.1.1.61, 3.5.1.44]
Rahaq_1865: response regulator receiver modulated CheW protein [K03415]
Rahaq_1832: MCP methyltransferase, CheR-type [K00575; EC 2.1.1.80]
Rahaq_2490: flagellar motor switch protein FliG [K02410]
Rahaq_2496: flagellar motor switch protein FliM [K02416]
Rahaq_2497: flagellar motor switch protein FliN [K02417]
Rahaq_1772: flagellar motor protein MotA [K02556]
Rahaq_1773: OmpA/MotB domain protein [K02557]
